Pyridoxal 5'-phosphate biosynthesis in Lysinibacillus sphaericus

Class: Cofactor biosynthesis. Proteins placed by automatic annotation (unreviewed entries).

Member: pyridoxal 5'-phosphate synthase (glutamine hydrolyzing) (EC 4.3.3.6). Genes: pdxS (FC756_26500, A0A4U2XZL3)
  aldehydo-D-ribose 5-phosphate + D-glyceraldehyde 3-phosphate + L-glutamine = pyridoxal 5'-phosphate + L-glutamate + phosphate + 3 H2O + H(+) [RHEA:31507]
Member: pyridoxal 5'-phosphate synthase (glutamine hydrolyzing) (EC 4.3.3.6); glutaminase (EC 3.5.1.2). Genes: pdxT (FC756_26505, A0A4U2XYG0)
  aldehydo-D-ribose 5-phosphate + D-glyceraldehyde 3-phosphate + L-glutamine = pyridoxal 5'-phosphate + L-glutamate + phosphate + 3 H2O + H(+) [RHEA:31507]
  L-glutamine + H2O = L-glutamate + NH4(+) [RHEA:15889]
